Histidine metabolism - Pterocles gutturalis (yellow-throated sandgrouse)
KEGG pathway pguu00340
Organism: Pterocles gutturalis (yellow-throated sandgrouse) (Eukaryotes > Animals > Birds > other Neoaves)
Derived from the reference map by orthology, which does not show that the pathway is active here.
Class: Metabolism > Amino acid metabolism

## Histidine degradation, histidine => N-formiminoglutamate => glutamate (module M00045, partly present)
1) L-Histidine => Urocanate. L-Histidine <=> Urocanate + Ammonia (R01168, EC 4.3.1.3). Catalysed by histidine ammonia-lyase: HAL (104471625).
2) Urocanate => 4-Imidazolone-5-propanoate. 4-Imidazolone-5-propanoate <=> Urocanate + H2O (R02914, EC 4.2.1.49). Catalysed by urocanate hydratase: UROC1 (104471767).
3) 4-Imidazolone-5-propanoate => N-Formimino-L-glutamate. 4-Imidazolone-5-propanoate + H2O <=> N-Formimino-L-glutamate (R02288, EC 3.5.2.7). Catalysed by imidazolonepropionase: AMDHD1 (104471626).
4) N-Formimino-L-glutamate => N-Formyl-L-glutamate. Reaction R02286. No gene is listed for this step.
5) N-Formyl-L-glutamate => L-Glutamate. Reaction R00525. No gene is listed for this step.

## Further reactions
  beta-Alanyl-N(pi)-methyl-L-histidine => N(pi)-Methyl-L-histidine. beta-Alanyl-N(pi)-methyl-L-histidine + H2O <=> beta-Alanine + N(pi)-Methyl-L-histidine (R03288, EC 3.4.13.20). Catalysed by beta-Ala-His dipeptidase: CNDP1 (104466295).
  Imidazole-4-acetaldehyde => Imidazole-4-acetate. Imidazole-4-acetaldehyde + NAD+ + H2O <=> Imidazole-4-acetate + NADH + H+ (R04065, EC 1.2.1.3). Catalysed by aldehyde dehydrogenase (NAD+): 104458026, ALDH2 (104458837); aldehyde dehydrogenase family 9 member A1: ALDH9A1 (104470352); aldehyde dehydrogenase family 7 member A1: ALDH7A1 (104472455).
  N-Formyl-L-aspartate => L-Aspartate. N-Formyl-L-aspartate + H2O <=> Formate + L-Aspartate (R00526, EC 3.5.1.15). Catalysed by aspartoacylase: ASPA (104469251).
  Carnosine => L-Histidine. Carnosine + H2O <=> beta-Alanine + L-Histidine (R01166, EC 3.4.13.18, 3.4.13.20). Catalysed by beta-Ala-His dipeptidase: CNDP1; cytosolic nonspecific dipeptidase: CNDP2 (104458898).
  L-Histidine => Histamine. L-Histidine <=> Histamine + CO2 (R01167, EC 4.1.1.22). Catalysed by histidine decarboxylase: HDC (104458579).
  Histamine => N-Methylhistamine. S-Adenosyl-L-methionine + Histamine <=> S-Adenosyl-L-homocysteine + N-Methylhistamine (R02155, EC 2.1.1.8). Catalysed by histamine N-methyltransferase: 104457463.
  N-Methylhistamine => Methylimidazole acetaldehyde. N-Methylhistamine + H2O + Oxygen <=> Methylimidazole acetaldehyde + Ammonia + Hydrogen peroxide (R04674, EC 1.4.3.4). Catalysed by monoamine oxidase: 104461587, 104468544.
  Methylimidazole acetaldehyde => Methylimidazoleacetic acid. Methylimidazole acetaldehyde + NAD+ + H2O <=> Methylimidazoleacetic acid + NADH + H+ (R04996, EC 1.2.1.5). Catalysed by aldehyde dehydrogenase (NAD(P)+): 104468730.
  Carnosine => beta-Alanyl-N(pi)-methyl-L-histidine. S-Adenosyl-L-methionine + Carnosine <=> S-Adenosyl-L-homocysteine + beta-Alanyl-N(pi)-methyl-L-histidine (R02144, EC 2.1.1.22). Catalysed by carnosine N-methyltransferase: CARNMT1 (104458752); carnosine N-methyltransferase: 104459761.
